Organism: Christiangramia flava JLT2011. Proteins placed by automatic annotation (unreviewed entries).

Other members. Genes: GRFL_1709 (A0A1L7I5I8)

Pathway: alginate biosynthesis (glycan biosynthesis) in Christiangramia flava JLT2011.
